A KEGG organism pathway
Organism: Bosea vaviloviae (Prokaryotes > Bacteria > Alphaproteobacteria > Allobosea)
The steps and any description are KEGG's general ones. This genome's genes are matched to them by orthology.

## Reaction sequence 1
(1) L-Glutamate => L-Glutamyl 5-phosphate. ATP + L-Glutamate <=> ADP + L-Glutamyl 5-phosphate (R00239, EC 2.7.2.11). Catalysed by glutamate 5-kinase: BHK69_29295.
(2) L-Glutamyl 5-phosphate => L-Glutamate 5-semialdehyde. L-Glutamate 5-semialdehyde + Orthophosphate + NADP+ <=> L-Glutamyl 5-phosphate + NADPH + H+ (R03313, EC 1.2.1.41). Catalysed by glutamate-5-semialdehyde dehydrogenase: BHK69_29300.
(3) L-Glutamate 5-semialdehyde <=> (S)-1-Pyrroline-5-carboxylate. L-Glutamate 5-semialdehyde <=> (S)-1-Pyrroline-5-carboxylate + H2O (R03314). Non-enzymatic.
(4) (S)-1-Pyrroline-5-carboxylate <=> L-Proline. L-Proline + NADP+ <=> (S)-1-Pyrroline-5-carboxylate + NADPH + H+ (R01251, EC 1.5.1.2). Catalysed by pyrroline-5-carboxylate reductase: BHK69_26850.

## Reaction sequence 2
(1) L-Arginine => L-Ornithine. L-Arginine + H2O <=> L-Ornithine + Urea (R00551, EC 3.5.3.1). Catalysed by arginase: BHK69_29505.
(2) L-Ornithine => Putrescine. L-Ornithine <=> Putrescine + CO2 (R00670, EC 4.1.1.17). Catalysed by ornithine decarboxylase: BHK69_03555, BHK69_18540.

## Reaction sequence 3 (genes listed for only part of it)
(1) Putrescine => N-Acetylputrescine. Reaction R01156. No gene is listed for this step.
(2) N-Acetylputrescine => N4-Acetylaminobutanal. N-Acetylputrescine + H2O + Oxygen <=> N4-Acetylaminobutanal + Ammonia + Hydrogen peroxide (R04025, EC 1.4.3.4). Catalysed by monoamine oxidase: BHK69_24070.
(3) N4-Acetylaminobutanal => 4-Acetamidobutanoate. N4-Acetylaminobutanal + NAD+ + H2O <=> 4-Acetamidobutanoate + NADH + H+ (R05050, EC 1.2.1.3). Catalysed by aldehyde dehydrogenase (NAD+): BHK69_17520, BHK69_06785, BHK69_16435, BHK69_22725.
(4) 4-Acetamidobutanoate => 4-Aminobutanoate. Reaction R01987. No gene is listed for this step.

## Reaction sequence 4
(1) L-Proline => (S)-1-Pyrroline-5-carboxylate. L-Proline + Quinone <=> (S)-1-Pyrroline-5-carboxylate + Hydroquinone (R01253, EC 1.5.5.2). Catalysed by RHH-type transcriptional regulator, proline utilization regulon repressor / proline dehydrogenase / delta 1-pyrroline-5-carboxylate dehydrogenase: BHK69_28770.
(2) (S)-1-Pyrroline-5-carboxylate <=> L-Glutamate 5-semialdehyde. L-Glutamate 5-semialdehyde <=> (S)-1-Pyrroline-5-carboxylate + H2O (R03314). Non-enzymatic.
(3) L-Glutamate 5-semialdehyde => L-Glutamate. L-Glutamate 5-semialdehyde + NADP+ + H2O <=> L-Glutamate + NADPH + H+ (R13148, EC 1.2.1.88). Catalysed by RHH-type transcriptional regulator, proline utilization regulon repressor / proline dehydrogenase / delta 1-pyrroline-5-carboxylate dehydrogenase: BHK69_28770.

## Reaction sequence 5
(1) L-Ornithine <=> L-Glutamate 5-semialdehyde. L-Ornithine + 2-Oxoglutarate <=> L-Glutamate 5-semialdehyde + L-Glutamate (R00667, EC 2.6.1.13). Catalysed by ornithine--oxo-acid transaminase: BHK69_13890.
(2) L-Glutamate 5-semialdehyde <=> (S)-1-Pyrroline-5-carboxylate. L-Glutamate 5-semialdehyde <=> (S)-1-Pyrroline-5-carboxylate + H2O (R03314). Non-enzymatic.
(3) (S)-1-Pyrroline-5-carboxylate <=> L-Proline. L-Proline + NAD+ <=> (S)-1-Pyrroline-5-carboxylate + NADH + H+ (R01248, EC 1.5.1.2). Catalysed by pyrroline-5-carboxylate reductase: BHK69_26850. Alternatively: Reaction R01251 (BHK69_26850), as in step 4 of reaction sequence 1.
(4) L-Proline => (S)-1-Pyrroline-5-carboxylate. Reaction R01253 (BHK69_28770), as in step 1 of reaction sequence 4.

## Reaction sequence 6 (genes listed for only part of it)
(1) Putrescine => gamma-L-Glutamylputrescine. Reaction R07414. No gene is listed for this step.
(2) gamma-L-Glutamylputrescine => gamma-Glutamyl-gamma-aminobutyraldehyde. gamma-L-Glutamylputrescine + H2O + Oxygen <=> gamma-Glutamyl-gamma-aminobutyraldehyde + Ammonia + Hydrogen peroxide (R07415, EC 1.4.3.-). Catalysed by gamma-glutamylputrescine oxidase: BHK69_17345, BHK69_11605, BHK69_06765.
(3) gamma-Glutamyl-gamma-aminobutyraldehyde => 4-(L-gamma-Glutamylamino)butanoate. gamma-Glutamyl-gamma-aminobutyraldehyde + NAD+ + H2O <=> 4-(L-gamma-Glutamylamino)butanoate + NADH + H+ (R07417, EC 1.2.1.99). Catalysed by 4-(gamma-glutamylamino)butanal dehydrogenase: BHK69_09025. Alternatively: gamma-Glutamyl-gamma-aminobutyraldehyde + NADP+ + H2O <=> 4-(L-gamma-Glutamylamino)butanoate + NADPH + H+ (R07418, EC 1.2.1.99). Catalysed by 4-(gamma-glutamylamino)butanal dehydrogenase: BHK69_09025.
(4) 4-(L-gamma-Glutamylamino)butanoate => 4-Aminobutanoate. Reaction R07419. No gene is listed for this step.

## Further reactions
  Agmatine => Putrescine. Agmatine + H2O <=> Putrescine + Urea (R01157, EC 3.5.3.11). Catalysed by agmatinase: BHK69_17215, BHK69_00815.
  4-Guanidinobutanamide => 4-Guanidinobutanoate. 4-Guanidinobutanamide + H2O <=> 4-Guanidinobutanoate + Ammonia (R03180, EC 3.5.1.4). Catalysed by amidase: BHK69_12725, BHK69_27600, BHK69_01485, BHK69_15240, BHK69_12170, BHK69_17715.
  Octopine => L-Arginine. Octopine + H2O + Acceptor <=> L-Arginine + Pyruvate + Reduced acceptor (R12707). Catalysed by octopine oxidase subunit A: BHK69_02960; octopine oxidase subunit B: BHK69_02950.
  4-Aminobutyraldehyde => 4-Aminobutanoate. 4-Aminobutyraldehyde + NADP+ + H2O <=> 4-Aminobutanoate + NADPH + H+ (R01986, EC 1.2.1.3). Catalysed by aldehyde dehydrogenase (NAD+): BHK69_17520, BHK69_06785, BHK69_16435, BHK69_22725.
  4-Aminobutyraldehyde => 4-Aminobutanoate. 4-Aminobutyraldehyde + NAD+ + H2O <=> 4-Aminobutanoate + NADH + H+ (R02549, EC 1.2.1.3). Catalysed by aldehyde dehydrogenase (NAD+): BHK69_17520, BHK69_06785, BHK69_16435, BHK69_22725.
  Putrescine => N-Acetylputrescine. Acetyl-CoA + Putrescine <=> CoA + N-Acetylputrescine (R01154, EC 2.3.1.57). Catalysed by diamine N-acetyltransferase: BHK69_10865.
  Creatinine <=> Creatine. Creatinine + H2O <=> Creatine (R01884, EC 3.5.2.10). Catalysed by creatinine amidohydrolase: BHK69_08365, BHK69_06955, BHK69_12310.
  Creatinine => N-Methylhydantoin. Creatinine + H2O <=> N-Methylhydantoin + Ammonia (R02922, EC 3.5.4.21). Catalysed by cytosine/creatinine deaminase: BHK69_06305, BHK69_03115.
  N-Methylhydantoin <=> N-Carbamoylsarcosine. ATP + N-Methylhydantoin + 2 H2O <=> ADP + Orthophosphate + N-Carbamoylsarcosine (R03187, EC 3.5.2.14). Catalysed by N-methylhydantoinase A: BHK69_17425, BHK69_17710, BHK69_18605, BHK69_28900, BHK69_06865, BHK69_06990, BHK69_06585, BHK69_21055; N-methylhydantoinase B: BHK69_17420, BHK69_17705, BHK69_28895, BHK69_06860, BHK69_06985, BHK69_06590, BHK69_21060.
  L-Glutamate 5-semialdehyde => L-Glutamate. L-Glutamate 5-semialdehyde + NAD+ + H2O <=> L-Glutamate + NADH + H+ (R00245, EC 1.2.1.88). Catalysed by RHH-type transcriptional regulator, proline utilization regulon repressor / proline dehydrogenase / delta 1-pyrroline-5-carboxylate dehydrogenase: BHK69_28770.
  (S)-1-Pyrroline-5-carboxylate => L-Glutamate. (S)-1-Pyrroline-5-carboxylate + NAD+ + 2 H2O <=> L-Glutamate + NADH + H+ (R00707, EC 1.2.1.88). Catalysed by RHH-type transcriptional regulator, proline utilization regulon repressor / proline dehydrogenase / delta 1-pyrroline-5-carboxylate dehydrogenase: BHK69_28770.
  L-1-Pyrroline-3-hydroxy-5-carboxylate => Hydroxyproline. Hydroxyproline + NAD+ <=> L-1-Pyrroline-3-hydroxy-5-carboxylate + NADH + H+ (R03291, EC 1.5.1.2). Catalysed by pyrroline-5-carboxylate reductase: BHK69_26850.
  L-1-Pyrroline-3-hydroxy-5-carboxylate => Hydroxyproline. Hydroxyproline + NADP+ <=> L-1-Pyrroline-3-hydroxy-5-carboxylate + NADPH + H+ (R03293, EC 1.5.1.2). Catalysed by pyrroline-5-carboxylate reductase: BHK69_26850.
  L-4-Hydroxyglutamate semialdehyde => L-erythro-4-Hydroxyglutamate. L-erythro-4-Hydroxyglutamate + NADH + H+ <=> L-4-Hydroxyglutamate semialdehyde + NAD+ + H2O (R05051, EC 1.2.1.88). Catalysed by RHH-type transcriptional regulator, proline utilization regulon repressor / proline dehydrogenase / delta 1-pyrroline-5-carboxylate dehydrogenase: BHK69_28770.
  L-erythro-4-Hydroxyglutamate => (4R)-4-Hydroxy-2-oxoglutarate. L-erythro-4-Hydroxyglutamate + 2-Oxoglutarate <=> (4R)-4-Hydroxy-2-oxoglutarate + L-Glutamate (R05052, EC 2.6.1.1). Catalysed by aspartate aminotransferase: BHK69_17075, BHK69_21550, BHK69_17405, BHK69_26350.
  L-erythro-4-Hydroxyglutamate => (4R)-4-Hydroxy-2-oxoglutarate. D-Aspartate + (4R)-4-Hydroxy-2-oxoglutarate <=> Oxaloacetate + L-erythro-4-Hydroxyglutamate (R05053, EC 2.6.1.21). Catalysed by D-alanine transaminase: BHK69_12530.
  L-1-Pyrroline-3-hydroxy-5-carboxylate => L-erythro-4-Hydroxyglutamate. L-1-Pyrroline-3-hydroxy-5-carboxylate + NAD+ + 2 H2O <=> L-erythro-4-Hydroxyglutamate + NADH + H+ (R04444, EC 1.2.1.88). Catalysed by RHH-type transcriptional regulator, proline utilization regulon repressor / proline dehydrogenase / delta 1-pyrroline-5-carboxylate dehydrogenase: BHK69_28770.
  L-1-Pyrroline-3-hydroxy-5-carboxylate => L-erythro-4-Hydroxyglutamate. L-1-Pyrroline-3-hydroxy-5-carboxylate + NADP+ + 2 H2O <=> L-erythro-4-Hydroxyglutamate + NADPH + H+ (R04445, EC 1.2.1.88). Catalysed by RHH-type transcriptional regulator, proline utilization regulon repressor / proline dehydrogenase / delta 1-pyrroline-5-carboxylate dehydrogenase: BHK69_28770.
  L-Proline <=> D-Proline (R01255, EC 5.1.1.4). Catalysed by proline racemase: BHK69_08465.
  Peptide => L-Proline. Peptide + H2O <=> L-Proline + Peptide (R00135, EC 3.4.11.5). Catalysed by proline iminopeptidase: BHK69_00150.

The pathway described above: Arginine and proline metabolism - Bosea vaviloviae
KEGG pathway bvv00330
Class: Metabolism > Amino acid metabolism

## Modules complete in this genome
  Polyamine biosynthesis, arginine => ornithine => putrescine (M00134)
  GABA biosynthesis, eukaryotes, putrescine => GABA (M00135)
  Proline biosynthesis, glutamate => proline (M00015)
  Proline degradation, proline => glutamate (M00970)
